MapMan bin: Protein homeostasis > ubiquitin-proteasome system > ubiquitin-fold protein conjugation > Cullin-based ubiquitylation complexes > SKP1-CUL1-FBX (SCF) E3 ubiquitin ligase complexes > F-BOX substrate adaptor activities > substrate adaptor (UFO)
Species: Medicago truncatula
Database: MapMan bin assignment (PLAZA 5.0)
Identifier: 19.2.2.8.1.4.1
Parent bin: Protein homeostasis > ubiquitin-proteasome system > ubiquitin-fold protein conjugation > Cullin-based ubiquitylation complexes > SKP1-CUL1-FBX (SCF) E3 ubiquitin ligase complexes > F-BOX substrate adaptor activities

Genes assigned to this bin (1):
- Medtr4g094748
